One subsystem of EMBL GEMs Deinococcus hopiensis KR 140, a genome-scale metabolic model of Deinococcus hopiensis KR 140: 11 reactions and 5 genes.
The model file names no subsystems; reactions are grouped by the subsystem or pathway that their identifiers have in BiGG, VMH, KEGG or MetaCyc, so a group may be only a fragment of its pathway.

- H2O + Two linked disacharide pentapeptide and tripeptide murein units (uncrosslinked, middle of chain) -> D-Alanine + Two linked disacharide tetrapeptide and tripeptide murein units (uncrosslinked, middle of chain) in the periplasm. Murein D,D-carboxypeptidase (murein5p3p) (periplasm) (EC 3.4.16.4), encoded by WP_084047854.1.
- 2 Undecaprenyl-diphospho-N-acetylmuramoyl-(N-acetylglucosamine)-L-ala-D-glu-meso-2,6-diaminopimeloyl-D-ala-D-ala [cytosol] -> 2 H+ [cytosol] + 2 Undecaprenyl diphosphate [cytosol] + Two linked disacharide pentapeptide murein units (uncrosslinked, middle of chain) [periplasm]. Murein polymerizing transglycosylase, encoded by WP_084048936.1 or WP_084049067.1 or WP_084049223.1 or WP_084050006.1.
- Two linked disacharide pentapeptide murein units (uncrosslinked, middle of chain) -> D-Alanine + Two disacharide linked murein units, pentapeptide crosslinked tetrapeptide (A2pm->D-ala) (middle of chain) in the periplasm. Murein crosslinking transpeptidase 1A:(A2pm->D-ala) (periplasm), encoded by WP_084050006.1.
- H2O + Two disacharide linked murein units, pentapeptide crosslinked tetrapeptide (A2pm->D-ala) (middle of chain) -> D-Alanine + Two disacharide linked murein units, tetrapeptide corsslinked tetrapeptide (A2pm->D-ala) (middle of chain) in the periplasm. Murein D,D-carboxypeptidase (murein5px4p) (periplasm) (EC 3.4.16.4), encoded by WP_084047854.1.
- Two linked disacharide pentapeptide murein units (uncrosslinked, middle of chain) -> D-Alanyl-D-alanine + Two disacharide linked murein units, pentapeptide corsslinked tripeptide (A2pm->A2pm) (middle of chain) in the periplasm. Murein crosslinking transpeptidase 1B:(A2pm->A2pm) (periplasm), encoded by WP_084050006.1.
- H2O + Two linked disacharide pentapeptide murein units (uncrosslinked, middle of chain) -> D-Alanine + Two linked disacharide pentapeptide and tetrapeptide murein units (uncrosslinked, middle of chain) in the periplasm. Murein D,D-carboxypeptidase (murein5p5p) (periplasm) (EC 3.4.16.4), encoded by WP_084047854.1.
- H2O + Two linked disacharide pentapeptide and tetrapeptide murein units (uncrosslinked, middle of chain) -> D-Alanine + Two linked disacharide tetrapeptide murein units (uncrosslinked, middle of chain) in the periplasm. Murein D,D-carboxypeptidase (murein5p4p) (periplasm) (EC 3.4.16.4), encoded by WP_084047854.1.
- H2O + Two linked disacharide tetrapeptide murein units (uncrosslinked, middle of chain) -> D-Alanine + Two linked disacharide tetrapeptide and tripeptide murein units (uncrosslinked, middle of chain) in the periplasm. Murein L,D-carboxypeptidase (murein4p4p) (periplasm) (EC 3.4.17.13), no gene assigned.
- Undecaprenyl-diphospho-N-acetylmuramoyl-(N-acetylglucosamine)-L-ala-D-glu-meso-2,6-diaminopimeloyl-D-ala-D-ala [cytosol] + Two linked disacharide pentapeptide murein units (uncrosslinked, middle of chain) [periplasm] -> H+ [cytosol] + Undecaprenyl diphosphate [cytosol] + Three linked disacharide pentapeptide murein units (uncrosslinked, middle of chain) [periplasm]. Murein polymerizing transglycosylase 2 (three linked units), encoded by WP_084050006.1.
- Three linked disacharide pentapeptide murein units (uncrosslinked, middle of chain) -> 2 D-Alanine + Three disacharide linked murein units (pentapeptide crosslinked tetrapeptide (A2pm->D-ala) tetrapeptide corsslinked tetrapeptide (A2pm->D-ala)) (middle of chain) in the periplasm. Murein crosslinking transpeptidase 1A:(A2pm->D-ala) (periplasm), encoded by WP_084050006.1.
- H2O + Three disacharide linked murein units (pentapeptide crosslinked tetrapeptide (A2pm->D-ala) tetrapeptide corsslinked tetrapeptide (A2pm->D-ala)) (middle of chain) -> D-Alanine + Three disacharide linked murein units (tetrapeptide crosslinked tetrapeptide (A2pm->D-ala) & tetrapeptide corsslinked tetrapeptide (A2pm->D-ala)) (middle of chain) in the periplasm. Murein D,D-carboxypeptidase (murein5px4px4p) (periplasm) (EC 3.4.16.4), encoded by WP_084047854.1.

Genes: WP_084050006.1, WP_084047854.1, WP_084048936.1, WP_084049067.1, WP_084049223.1

Subsystem: Murein Biosynthesis